Subunit: AVP
Organism: Homo sapiens

Predicted complexes listed under this subunit:
AVP, PCSK1, GALP, B4GALT6 [hu.MAP3]